Ribosome biogenesis in eukaryotes - Oncorhynchus kisutch (coho salmon)
KEGG pathway oki03008
Organism: Oncorhynchus kisutch (coho salmon) (Eukaryotes > Animals > Fishes > other Teleostei)
Projected from a reference pathway through KEGG orthologs, so not all of it need apply to this organism.
Class: Genetic Information Processing > Translation

[Genes]
* pop1 (109885754): ribonuclease P/MRP protein subunit POP1 [K01164; EC 3.1.26.5]
* 116372030: ribonuclease P/MRP protein subunit POP1 [K01164; EC 3.1.26.5]
* 116360726: 18S ribosomal RNA [K01979]
* 116360729: 18S ribosomal RNA [K01979]
* 116360752: 18S ribosomal RNA [K01979]
* 116360764: 18S ribosomal RNA [K01979]
* 116360766: 18S ribosomal RNA [K01979]
* 116360819: 18S ribosomal RNA [K01979]
* 116364468: 18S ribosomal RNA [K01979]
* 116364974: 18S ribosomal RNA [K01979]
* 116366497: 18S ribosomal RNA [K01979]
* 116368011: 18S ribosomal RNA [K01979]
* 116370629: 18S ribosomal RNA [K01979]
* 116371184: 18S ribosomal RNA [K01979]
* 116371472: 18S ribosomal RNA [K01979]
* 116360750: 5.8S ribosomal RNA [K01986]
* 116360781: 5.8S ribosomal RNA [K01986]
* 116360797: 5.8S ribosomal RNA [K01986]
* 116362150: 5.8S ribosomal RNA [K01986]
* 116365455: 5.8S ribosomal RNA [K01986]
* 116368081: 5.8S ribosomal RNA [K01986]
* 116370625: 5.8S ribosomal RNA [K01986]
* 116371183: 5.8S ribosomal RNA [K01986]
* 116375371: 5.8S ribosomal RNA [K01986]
* 109867284: casein kinase II subunit alpha'-like isoform X2 [K03097; EC 2.7.11.1]
* csnk2a1 (109877071): casein kinase II subunit alpha-like [K03097; EC 2.7.11.1]
* 109877650: casein kinase II subunit alpha [K03097; EC 2.7.11.1]
* 109885393: casein kinase II subunit alpha'-like [K03097; EC 2.7.11.1]
* 109886166: casein kinase II subunit alpha' [K03097; EC 2.7.11.1]
* 109889262: casein kinase II subunit alpha' [K03097; EC 2.7.11.1]
* 109891405: casein kinase II subunit alpha [K03097; EC 2.7.11.1]
* 109891517: casein kinase II subunit alpha-like isoform X1 [K03097; EC 2.7.11.1]
* zgc:86598 (109903407): casein kinase II subunit alpha [K03097; EC 2.7.11.1]
* 109907184: casein kinase II subunit alpha [K03097; EC 2.7.11.1]
* 109907651: casein kinase II subunit beta isoform X1 [K03115]
* 109890764: translation initiation factor 6 [K03264]
* eif6 (109890775): translation initiation factor 6 [K03264]
* pop5 (109895799): ribonuclease P/MRP protein subunit POP5 [K03537; EC 3.1.26.5]
* pop4 (109886129): ribonuclease P protein subunit POP4 [K03538; EC 3.1.26.5]
* drosha (109908745): ribonuclease III [K03685; EC 3.1.26.3]
* gtpbp4 (109874593): nucleolar GTP-binding protein [K06943]
* riok1 (109871478): serine/threonine-protein kinase RIO1 [K07178; EC 2.7.11.1]
* riok2 (109895997): serine/threonine-protein kinase RIO2 [K07179; EC 2.7.11.1]
* nmd3 (109905618): 60S ribosomal export protein NMD3 [K07562]
* 109909073: 60S ribosomal export protein NMD3 [K07562]
* 109894140: GTP-binding nuclear protein Ran-like [K07936]
* 109901148: GTP-binding nuclear protein Ran [K07936]
* rcl1 (109877851): RNA 3'-terminal phosphate cyclase-like protein [K11108]
* 109872839: H/ACA ribonucleoprotein complex subunit 4 [K11131; EC 5.4.99.-]
* dkc1 (109874157): H/ACA ribonucleoprotein complex subunit 4 [K11131; EC 5.4.99.-]
* xrn1 (109871810): LOW QUALITY PROTEIN: 5'-3' exoribonuclease 1 [K12618; EC 3.1.13.-]
* 109874616: 5'-3' exoribonuclease 1-like isoform X6 [K12618; EC 3.1.13.-]
* 109866309: 5'-3' exoribonuclease 2 [K12619; EC 3.1.13.-]
* 109900616: 5'-3' exoribonuclease 2 isoform X1 [K12619; EC 3.1.13.-]
* 109869910: NHP2-like protein 1 [K12845]
* rexo2 (109872907): oligoribonuclease [K13288; EC 3.1.-.-]
* 109864984: nuclear RNA export factor 1-like isoform X1 [K14284]
* 109872938: nuclear RNA export factor 1 isoform X1 [K14284]
* 109874124: nuclear RNA export factor 1 [K14284]
* nxt2 (109878599): NTF2-related export protein 2 [K14285]
* 109865686: exportin-1 [K14290]
* xpo1a (109889643): exportin-1 [K14290]
* 116354100: small nucleolar RNA U3 [K14483]
* 116360227: small nucleolar RNA U3 [K14483]
* nat10 (109889694): N-acetyltransferase 10 [K14521; EC 2.3.1.-]
* 109882142: ribonuclease P/MRP protein subunit RPP20 [K14527; EC 3.1.26.5]
* pop7 (109896991): ribonuclease P/MRP protein subunit RPP20 [K14527; EC 3.1.26.5]
* efl1 (109876820): ribosome assembly protein 1 [K14536; EC 3.6.5.-]
* gnl2 (109902147): nuclear GTP-binding protein [K14537]
* lsg1 (109902405): large subunit GTPase 1 [K14539; EC 3.6.1.-]
* nol6 (109875450): U3 small nucleolar RNA-associated protein 22 [K14544]
* wdr43 (109878139): U3 small nucleolar RNA-associated protein 5 [K14546]
* wdr43 (109895566): U3 small nucleolar RNA-associated protein 5 [K14546]
* utp4 (109867249): U3 small nucleolar RNA-associated protein 4 [K14548]
* 109889301: U3 small nucleolar RNA-associated protein 4 [K14548]
* utp15 (109877513): U3 small nucleolar RNA-associated protein 15 [K14549]
* heatr1 (109870061): U3 small nucleolar RNA-associated protein 10 [K14550]
* 109865716: NET1-associated nuclear protein 1 (U3 small nucleolar RNA-associated protein 17) [K14552]
* wdr75 (109870990): NET1-associated nuclear protein 1 (U3 small nucleolar RNA-associated protein 17) [K14552]
* wdr36 (109868059): U3 small nucleolar RNA-associated protein 21 [K14554]
* wdr3 (109870949): U3 small nucleolar RNA-associated protein 12 [K14556]
* utp6 (109888769): U3 small nucleolar RNA-associated protein 6 [K14557]
* pwp2h (109878270): periodic tryptophan protein 2 [K14558]
* mphosph10 (109895447): U3 small nucleolar ribonucleoprotein protein MPP10 isoform X2 [K14559]
* imp3 (109874654): U3 small nucleolar ribonucleoprotein protein IMP3 [K14560]
* nop56 (109892456): nucleolar protein 56 [K14564]
* 109882152: nucleolar protein 58-like [K14565]
* 116366427: nucleolar protein 58-like [K14565]
* si:dkey-251i10.3 (109874251): U3 small nucleolar RNA-associated protein 14 [K14567]
* bms1 (109908251): ribosome biogenesis protein BMS1 [K14569]
* zgc:152968 (109877107): RNA exonuclease 1 homolog isoform X1 [K14570; EC 3.1.-.-]
* 109880413: RNA exonuclease 5-like isoform X1 [K14570; EC 3.1.-.-]
* 109887243: RNA exonuclease 5-like isoform X1 [K14570; EC 3.1.-.-]
* 109902575: RNA exonuclease 1 homolog [K14570; EC 3.1.-.-]
* nvl (109889909): ribosome biogenesis ATPase [K14571]
* mdn1 (109866659): midasin [K14572]
* 109900653: midasin [K14572]
* rbm28 (109889406): nucleolar protein 4 [K14573]
* afg2a (109905243): ATPase family gene 2 protein homolog A [K14575]
* ak6 (109878320): adenylate kinase isoenzyme 6 [K18532; EC 2.7.4.3]
